Malonyl-CoA biosynthesis in Colletotrichum sidae

Class: Lipid metabolism. Proteins placed by automatic annotation (unreviewed entries).

Sub-pathway: malonyl-CoA from acetyl-CoA
Step 1 of 1: biotin carboxylase (EC 6.3.4.14); acetyl-CoA carboxylase (EC 6.4.1.2). Genes: cut6 (C8034_v009289, A0A4R8TMN4)
  N(6)-biotinyl-L-lysyl-[protein] + hydrogencarbonate + ATP = N(6)-carboxybiotinyl-L-lysyl-[protein] + ADP + phosphate + H(+) [RHEA:13501]
  hydrogencarbonate + acetyl-CoA + ATP = malonyl-CoA + ADP + phosphate + H(+) [RHEA:11308]
